Cytoskeleton organisation > microfilament network > actin polymerisation > villin actin-crosslinking factor
Oryza brachyantha, MapMan bin assignment (PLAZA 5.0)

Identifier: 20.2.2.5
Parent bin: Cytoskeleton organisation > microfilament network > actin polymerisation

Genes assigned to this bin (6):
- OB08G16940
- OB04G31230
- LOC102720154 (villin-3)
- OB04G31220
- LOC102715743 (villin-2)
- LOC102720235 (villin-1)
